Organism: Clostridium tyrobutyricum DIVETGP. Proteins placed by automatic annotation (unreviewed entries).

Sub-pathway: sulfite from sulfate
Step 2 of 3: adenylyl-sulfate kinase (EC 2.7.1.25). Genes: cysC (CTDIVETGP_2701, W6N7X6)
  adenosine 5'-phosphosulfate + ATP = 3'-phosphoadenylyl sulfate + ADP + H(+) [RHEA:24152]

Pathway: hydrogen sulfide biosynthesis (sulfur metabolism) in Clostridium tyrobutyricum DIVETGP.
